ABC transporters - Eubacterium sulci
KEGG pathway euu02010
Organism: Eubacterium sulci (Prokaryotes > Bacteria > Clostridia > unclassified Anaerovoracaceae)
Genes are placed on KEGG's reference pathway by orthology. The organism may not use every step.
Class: Environmental Information Processing > Membrane transport

Interactions and regulation (reference wiring, genes placed by orthology)
L-Glutamine is linked to the complex of glnQ + ADJ67_00230 [glnP] + ADJ67_00235 [glnH] (relation type not given).
Spermidine/Putrescine is linked to the complex of ADJ67_03515 [potA] + ADJ67_03520 [potB] + ADJ67_03525 [potC] + ADJ67_03530 [potD] (relation type not given).
Betaine/Choline/L-Proline is linked to the complex of ADJ67_04960 [opuA] + ADJ67_04955 [opuC] (relation type not given).
Bacitracin is linked to the complex of ADJ67_03200 [braD] + ADJ67_03205 [braE] (relation type not given).
D-Methionine is linked to the complex of ADJ67_07970 [metN] + ADJ67_07965 [metI] + ADJ67_07975 [metQ] (relation type not given).
Oligopeptide is linked to the complex of ADJ67_02400 [oppF]/ADJ67_01085 [oppF] + ADJ67_02395 [oppD]/ADJ67_01080 [oppD] + ADJ67_02390 [oppC]/ADJ67_01075 [oppC] + ADJ67_02385 [oppB]/ADJ67_01070 [oppB] + ADJ67_01065 [oppA] (relation type not given).
Zinc cation is linked to the complex of ADJ67_03235 [znuC] + ADJ67_03230 [znuB] + ADJ67_03240 [znuA] (relation type not given).
Biotin is linked to ADJ67_02935 [bioY]/ADJ67_00435 [bioY] (relation type not given).
Biotin is linked to the complex of ADJ67_06940 [ecfT] group (ADJ67_06940 [ecfT], ADJ67_06340 [ecfT], ADJ67_01605 [ecfT], ADJ67_07770 [ecfT]) + ADJ67_07780 [ecfA1] + ADJ67_02935 [bioY]/ADJ67_00435 [bioY] + cbiO (relation type not given).

Genes
ADJ67_03530: hypothetical protein [K11069]
ADJ67_03525: putrescine aminotransferase [K11070]
ADJ67_03520: ABC transporter permease [K11071]
ADJ67_03515: spermidine/putrescine ABC transporter ATP-binding protein [K11072; EC 7.6.2.11]
ADJ67_04955: glycine/betaine ABC transporter permease [K05845]
ADJ67_04960: glycine/betaine ABC transporter ATP-binding protein [K05847; EC 7.6.2.9]
ADJ67_00235: glutamine ABC transporter permease [K10036]
ADJ67_00230: glutamine ABC transporter permease [K10037]
glnQ (ADJ67_00225): glutamine ABC transporter ATP-binding protein [K10038; EC 7.4.2.1]
ADJ67_07975: methionine ABC transporter substrate-binding protein [K02073]
ADJ67_07965: methionine ABC transporter permease [K02072]
ADJ67_07970: ABC transporter [K02071]
ADJ67_01065: hypothetical protein [K15580]
ADJ67_02385: peptide ABC transporter permease [K15581]
ADJ67_01070: peptide ABC transporter permease [K15581]
ADJ67_02390: peptide ABC transporter permease [K15582]
ADJ67_01075: ABC transporter permease [K15582]
ADJ67_02395: peptide ABC transporter ATP-binding protein [K15583]
ADJ67_01080: peptide ABC transporter ATP-binding protein [K15583]
ADJ67_02400: peptide ABC transporter ATP-binding protein [K10823]
ADJ67_01085: peptide ABC transporter ATP-binding protein [K10823]
ADJ67_03240: ABC transporter substrate-binding protein [K09815]
ADJ67_03230: ABC transporter [K09816]
ADJ67_03235: ABC transporter [K09817; EC 7.2.2.20]
ADJ67_02935: biotin biosynthesis protein BioY [K03523]
ADJ67_00435: biotin operon repressor [K03523]
ADJ67_06940: cobalt transporter [K16785]
ADJ67_06340: hypothetical protein [K16785]
ADJ67_01605: hypothetical protein [K16785]
ADJ67_07770: transporter [K16785]
ADJ67_07780: cobalt transporter ATP-binding subunit [K16786; EC 7.-.-.-]
cbiO (ADJ67_07775): cobalt transporter ATP-binding subunit [K16787; EC 7.-.-.-]
ADJ67_03205: hypothetical protein [K19084]
ADJ67_03200: bacteriocin ABC transporter ATP-binding protein [K19083]
ADJ67_01845: cell division protein [K09811]
ADJ67_01840: cell division protein FtsE [K09812]
ADJ67_06325: multidrug ABC transporter permease [K14698; EC 7.-.-.-]
ADJ67_06585: ABC transporter ATP-binding protein [K14698; EC 7.-.-.-]
ADJ67_06995: ABC transporter ATP-binding protein [K14698; EC 7.-.-.-]
ADJ67_06320: multidrug ABC transporter ATP-binding protein [K14699; EC 7.-.-.-]
ADJ67_06580: ABC transporter ATP-binding protein [K14699; EC 7.-.-.-]
ADJ67_06415: ABC transporter [K18887]
ADJ67_06410: multidrug ABC transporter ATP-binding protein [K18888]
